RNA biosynthesis > RNA polymerase II-dependent transcription > transcription co-activation > TFIId complex > component TAF14
Triticum dicoccoides, MapMan bin assignment (PLAZA 5.0)

Identifier: 15.3.4.2.9
Parent bin: RNA biosynthesis > RNA polymerase II-dependent transcription > transcription co-activation > TFIId complex

Genes assigned to this bin (2):
- TRIDC4AG061240
- TRIDC7AG008750
